Exopolysaccharide biosynthesis - Ralstonia pseudosolanacearum GMI1000
KEGG pathway rso00543
Organism: Ralstonia pseudosolanacearum GMI1000 (Prokaryotes > Bacteria > Betaproteobacteria > Ralstonia)
The steps and any description are KEGG's general ones. This genome's genes are matched to them by orthology.
Class: Metabolism > Glycan biosynthesis and metabolism

Genes:
* hmsR (RSp0288): putative hemin storage transmembrane protein [K11936; EC 2.4.1.-]
* cysE2 (RSc1162): probable o-acetylserine synthase (serine acetyltransferase) protein [K00640; EC 2.3.1.30]
* cysE1 (RSp1439): probable serine acetyltransferase protein [K00640; EC 2.3.1.30]
